Organism: Methanopyrus kandleri AV19, genome GCF_000007185.1 (Euryarchaeota); 4 of 9 orthologous groups of one pathway present.

- UbiC, Chorismate lyase (COG3161; EC 4.1.3.40): MK_RS00645 (WP_011018491.1, 164 aa)
- UbiA, 4-hydroxybenzoate polyprenyltransferase (COG0382; EC 2.5.1.39): MK_RS05050 (WP_011019321.1, 271 aa)
- UbiD, 3-polyprenyl-4-hydroxybenzoate decarboxylase catalytic subunit (COG0043; EC 4.1.1.98): MK_RS01230 (WP_011018606.1, 429 aa)
- UbiX, 3-polyprenyl-4-hydroxybenzoate decarboxylase partner subunit (COG0163; EC 2.5.1.129): MK_RS07825 (WP_011019833.1, 184 aa)
Not found in this genome: UbiH (COG0654), AarF (COG0661), UbiG (COG2227), COQ7 (COG2941), COQ4 (COG5031)

Pathway or system: Ubiquinone biosynthesis.
